A KEGG organism pathway
Organism: Vollenhovia emeryi (Eukaryotes > Animals > Insects > Hymenoptera)
Projected from a reference pathway through KEGG orthologs, so not all of it need apply to this organism.

## Interactions and regulation (reference wiring, genes placed by orthology)
  Key: -> activation, -| inhibition, => induced expression, =| repressed expression, --- binding, -+- dissociation, ..> indirect effect, -/- lost interaction, ... state change.
  LanA group (LanA, LanB1, LanB2, 105562920 [LAMA1_2], 105562939 [LAMA1_2]) -> mys/105566248 [ITGB1]
  105564766 [COL2A]/105561745 [COL9A] -> mys/105566248 [ITGB1]
  LanA group -> mys/105566248 [ITGB1]
  105564766 [COL2A]/105561745 [COL9A] -> mys/105566248 [ITGB1]
  LanA group -> mys/105566248 [ITGB1]
  Tsp -> mys/105566248 [ITGB1]
  LanA group -> mys/105566248 [ITGB1]
  105561717 [FBN1] -> mys/105566248 [ITGB1]
  Tsp -> mys/105566248 [ITGB1]
  105564766 [COL2A]/105561745 [COL9A] -> mys/105566248 [ITGB1]
  105564766 [COL2A]/105561745 [COL9A] -> mys/105566248 [ITGB1]
  LanA group -> the complex of mys/105566248 [ITGB1] + mew
  Tsp -> mys/105566248 [ITGB1]
  Tsp group (Tsp, LanA, LanB1, LanB2, 105564766 [COL2A], 105561745 [COL9A], 105561717 [FBN1], 105562920 [LAMA1_2], 105562939 [LAMA1_2]) -> the complex of mys/105566248 [ITGB1] + mew/105559627 [ITGA9]/105564762 [ITGA8]
  the complex of mys/105566248 [ITGB1] + mew/105559627 [ITGA9]/105564762 [ITGA8] -> rhea; Vinc; Pax; Actn; 105570211 [FERMT2]; the complex of parvin + stck + Ilk; Fak; Src64B
  Pax -> Arp1/105565739 [ACTB_G1]/105565740 [ACTB_G1]
  Vinc -> Arp1/105565739 [ACTB_G1]/105565740 [ACTB_G1]
  rhea -> Arp1/105565739 [ACTB_G1]/105565740 [ACTB_G1]
  the complex of parvin + stck + Ilk -> Arp1/105565739 [ACTB_G1]/105565740 [ACTB_G1]
  Actn -> Arp1/105565739 [ACTB_G1]/105565740 [ACTB_G1]
  Src64B -> Pi3K21B/Pi3K92E
  Pi3K21B/Pi3K92E -> Akt (indirect effect)
  Akt -> Tor (phosphorylation)
  Fak -> Pi3K21B/Pi3K92E
  Ilk -| 105563629 [GSK3B] (phosphorylation)
  Ilk -> Akt (phosphorylation)
  105563629 [GSK3B] -| 105561046 [CTNNB1] (phosphorylation)
  105561046 [CTNNB1] -> CycD (indirect effect)
  Rac1/Mtl/105569410 [RAC1] -> Arp1/105565739 [ACTB_G1]/105565740 [ACTB_G1] (indirect effect)
  105559736 [CDC42]/105567073 [CDC42] -> Arp1/105565739 [ACTB_G1]/105565740 [ACTB_G1] (indirect effect)
  105562165 [IGF1] -> Egfr/Pvr
  Egfr/Pvr --- dock
  dock --- stck

## Genes
  Pi3K92E (105567336): phosphatidylinositol 4,5-bisphosphate 3-kinase catalytic subunit delta isoform [K00922; EC 2.7.1.153]
  105561046: catenin beta 1 [K02105]
  Pi3K21B (105567561): phosphatidylinositol 3-kinase regulatory subunit alpha isoform X1 [K02649]
  105563629: glycogen synthase kinase 3 beta [K03083; EC 2.7.11.26]
  Egfr (105567241): epidermal growth factor receptor [K04361; EC 2.7.10.1]
  Rac1 (105560560): ras-related protein Rac1 [K04392]
  Mtl (105561565): ras-related C3 botulinum toxin substrate 1 [K04392]
  105569410: ras-like GTP-binding protein RhoL [K04392]
  105559736: cdc42 homolog [K04393]
  105567073: cdc42 homolog [K04393]
  Akt (105565982): RAC serine/threonine-protein kinase [K04456; EC 2.7.11.1]
  Tsp (105563034): cartilage oligomeric matrix protein isoform X1 [K04659]
  Pvr (105563797): FMS-like tyrosine kinase 1 [K05096; EC 2.7.10.1]
  105562165: insulin-like growth factor 1 [K05459]
  LanB2 (105567901): laminin, gamma 1 [K05635]
  LanB1 (105562399): laminin, beta 1 [K05636]
  105562920: laminin subunit alpha-1-like [K05637]
  105562939: laminin subunit alpha-1-like [K05637]
  Arp1 (105565205): actin-5C [K05692]
  105565739: actin-5, muscle-specific [K05692]
  105565740: actin, muscle [K05692]
  Actn (105561541): alpha-actinin, sarcomeric isoform X1 [K05699]
  Vinc (105565219): vinculin [K05700]
  Src64B (105570150): tyrosine-protein kinase Src64B isoform X1 [K05704; EC 2.7.10.2]
  mys (105561398): integrin beta-PS isoform X1 [K05719]
  105566248: integrin beta-PS-like isoform X1 [K05719]
  Fak (105565717): focal adhesion kinase 1 [K05725; EC 2.7.10.2]
  Pax (105565819): paxillin [K05760]
  LanA (105561266): laminin, alpha 3/5 [K06240]
  rhea (105559224): talin [K06271]
  Ilk (105568674): integrin-linked kinase [K06272; EC 2.7.11.1]
  parvin (105565194): parvin [K06275]
  mew (105562858): integrin alpha 7 [K06583]
  105564762: integrin alpha 8 [K06584]
  105559627: integrin alpha 9 [K06585]
  105561717: fibrillin 1 [K06825]
  Tor (105566956): serine/threonine-protein kinase mTOR isoform X1 [K07203; EC 2.7.11.1]
  105561745: collagen type IX alpha [K08131]
  CycD (105565318): G1/S-specific cyclin-D2 [K10151]
  105570211: kindlin 2 [K17083]
  105564766: collagen type II alpha [K19719]
  dock (105567000): NCK adaptor protein 2 [K19862]
  stck (105569186): LIM and senescent cell antigen-like-containing domain protein 1/2 [K23354]

The pathway described above: Integrin signaling - Vollenhovia emeryi
KEGG pathway vem04518
